# Protein biosynthesis > translation initiation > Pre-Initiation Complex (PIC) module > eIF2 Met-tRNA binding factor activity > eIF2-alpha kinase co-activator (ILITHYIA/GCN1)

Organism: Anthoceros agrestis
Source: MapMan bin assignment (PLAZA 5.0)

Genes assigned to this bin (1):
- AagrBONN_evm.TU.Sc2ySwM_344.2455

Identifier: 17.4.1.2.6
Parent bin: Protein biosynthesis > translation initiation > Pre-Initiation Complex (PIC) module > eIF2 Met-tRNA binding factor activity
